[NiFe] hydrogenase maturation in Thermococcus litoralis DSM 5473

Class: Protein modification. Proteins placed by automatic annotation (unreviewed entries).

Member. Genes: OCC_06551 (H3ZLZ3)
  C-terminal L-cysteinyl-[HypE protein] + carbamoyl phosphate + ATP + H2O = C-terminal S-carboxamide-L-cysteinyl-[HypE protein] + AMP + phosphate + diphosphate + H(+) [RHEA:55636]
